XMP biosynthesis via de novo pathway in Corallococcus aberystwythensis

Class: Purine metabolism. Proteins placed by automatic annotation (unreviewed entries).

Sub-pathway: XMP from IMP
Step 1 of 1: IMP dehydrogenase (EC 1.1.1.205). Genes: guaB (D7W81_36535, A0A3A8PG23)
  IMP + NAD(+) + H2O = XMP + NADH + H(+) [RHEA:11708]
